Steroid degradation - Shewanella sedimentimangrovi
KEGG pathway ssem00984
Organism: Shewanella sedimentimangrovi (Prokaryotes > Bacteria > other Gammaproteobacteria > Shewanella)
Genes are placed on KEGG's reference pathway by orthology. The organism may not use every step.
Only part of this genome's gene assignments is listed here.
Class: Metabolism > Xenobiotics biodegradation and metabolism

## Reactions
  3-[(3aS,4S,5R,7aS)-5-Hydroxy-7a-methyl-1-oxooctahydro-1H-inden-4-yl]-3-oxopropanoyl-CoA => Acetyl-CoA + (3aS,4S,5R,7aS)-5-Hydroxy-7a-methyl-1-oxooctahydro-1H-indene-4-carboxyl-CoA. 3-[(3aS,4S,5R,7aS)-5-Hydroxy-7a-methyl-1-oxooctahydro-1H-inden-4-yl]-3-oxopropanoyl-CoA + CoA <=> (3aS,4S,5R,7aS)-5-Hydroxy-7a-methyl-1-oxooctahydro-1H-indene-4-carboxyl-CoA + Acetyl-CoA (R13479, EC 2.3.1.16). Catalysed by acetyl-CoA acyltransferase: fadA (JYB85_00090), fadI (JYB85_11395).
  9-Carboxy-6-methyl-3,7-dioxononanoyl-CoA => Acetyl-CoA + 7-Carboxy-4-methyl-5-oxoheptanoyl-CoA. 9-Carboxy-6-methyl-3,7-dioxononanoyl-CoA + CoA <=> 7-Carboxy-4-methyl-5-oxoheptanoyl-CoA + Acetyl-CoA (R13483, EC 2.3.1.16). Catalysed by acetyl-CoA acyltransferase: fadA, fadI.
  3,24-Dioxocholest-4-en-26-oyl-CoA => Propanoyl-CoA + 3-Oxochol-4-en-24-oyl-CoA. 3,24-Dioxocholest-4-en-26-oyl-CoA + CoA <=> 3-Oxochol-4-en-24-oyl-CoA + Propanoyl-CoA (R13467, EC 2.3.1.16). Catalysed by acetyl-CoA acyltransferase: fadA, fadI.
  3,22-Dioxochol-4-en-24-oyl-CoA => Acetyl-CoA + 3-Oxopregnene-20-carboxyl-CoA. 3,22-Dioxochol-4-en-24-oyl-CoA + CoA <=> 3-Oxopregnene-20-carboxyl-CoA + Acetyl-CoA (R13471, EC 2.3.1.16). Catalysed by acetyl-CoA acyltransferase: fadA, fadI.
